Polyketide sugar unit biosynthesis - Halopseudomonas aestusnigri
KEGG pathway haes00523
Organism: Halopseudomonas aestusnigri (Prokaryotes > Bacteria > other Gammaproteobacteria > Halopseudomonas)
Genes are placed on KEGG's reference pathway by orthology. The organism may not use every step.
Class: Metabolism > Metabolism of terpenoids and polyketides

[dTDP-L-Rha biosynthesis, Glc-1P => dTDP-L-Rha (module M00793, partly present)]
Step 1: D-Glucose 1-phosphate => dTDP-glucose. dTTP + D-Glucose 1-phosphate <=> Diphosphate + dTDP-glucose (R02328, EC 2.7.7.24). Catalysed by glucose-1-phosphate thymidylyltransferase: rfbA (LO767_03070), rfbA (LO767_04790).
Step 2: dTDP-glucose => dTDP-4-oxo-6-deoxy-D-glucose. dTDP-glucose <=> dTDP-4-oxo-6-deoxy-D-glucose + H2O (R06513, EC 4.2.1.46). Catalysed by dTDP-glucose 4,6-dehydratase: rfbB (LO767_03075), rfbB (LO767_04785).
Step 3: dTDP-4-oxo-6-deoxy-D-glucose => dTDP-4-dehydro-beta-L-rhamnose. Reaction R06514. No gene is listed for this step.
Step 4: dTDP-4-dehydro-beta-L-rhamnose => dTDP-L-rhamnose. dTDP-L-rhamnose + NADP+ <=> dTDP-4-dehydro-beta-L-rhamnose + NADPH + H+ (R02777, EC 1.1.1.133). Catalysed by dTDP-4-dehydrorhamnose reductase: LO767_14625.
